A KEGG organism pathway
Organism: Corynebacterium ulcerans 809 (Prokaryotes > Bacteria > Actinomycetota > Corynebacterium)
Projected from a reference pathway through KEGG orthologs, so not all of it need apply to this organism.

[Reaction sequence 1]
Step 1: 3-Phospho-D-glycerate => 3-Phosphonooxypyruvate. 3-Phospho-D-glycerate + NAD+ <=> 3-Phosphonooxypyruvate + NADH + H+ (R01513, EC 1.1.1.95). Catalysed by D-3-phosphoglycerate dehydrogenase / 2-oxoglutarate reductase: serA (CULC809_00944).
Step 2: 3-Phosphonooxypyruvate => O-Phospho-L-serine. O-Phospho-L-serine + 2-Oxoglutarate <=> 3-Phosphonooxypyruvate + L-Glutamate (R04173, EC 2.6.1.52). Catalysed by phosphoserine aminotransferase: serC (CULC809_00648).
Step 3: O-Phospho-L-serine => L-Serine. O-Phospho-L-serine + H2O <=> L-Serine + Orthophosphate (R00582, EC 3.1.3.3). Catalysed by phosphoserine phosphatase: serB (CULC809_01737).

[Reaction sequence 2 (genes listed for only part of it)]
Step 1: D-Ribulose 5-phosphate + Formaldehyde => D-arabino-Hex-3-ulose 6-phosphate. Reaction R05338. No gene is listed for this step.
Step 2: D-arabino-Hex-3-ulose 6-phosphate => D-Fructose 6-phosphate. Reaction R05339. No gene is listed for this step.
Step 3: D-Fructose 6-phosphate => D-Fructose 1,6-bisphosphate. ATP + D-Fructose 6-phosphate <=> ADP + D-Fructose 1,6-bisphosphate (R00756, EC 2.7.1.11). Catalysed by ATP-dependent phosphofructokinase / diphosphate-dependent phosphofructokinase: pfkA (CULC809_00926).
Step 4: D-Fructose 1,6-bisphosphate <=> D-Glyceraldehyde 3-phosphate. D-Fructose 1,6-bisphosphate <=> Glycerone phosphate + D-Glyceraldehyde 3-phosphate (R01068, EC 4.1.2.13). Catalysed by fructose-bisphosphate aldolase, class II: fba (CULC809_01941).

[Further reactions]
- Glycine => L-Serine. 5,10-Methylenetetrahydrofolate + Glycine + H2O <=> Tetrahydrofolate + L-Serine (R00945, EC 2.1.2.1). Catalysed by glycine hydroxymethyltransferase: glyA (CULC809_00772).
- 2-Phospho-D-glycerate <=> Phosphoenolpyruvate. 2-Phospho-D-glycerate <=> Phosphoenolpyruvate + H2O (R00658, EC 4.2.1.11). Catalysed by enolase 1/2/3: eno (CULC809_00756).
- Phosphoenolpyruvate => Oxaloacetate. Orthophosphate + Oxaloacetate <=> H2O + Phosphoenolpyruvate + CO2 (R00345, EC 4.1.1.31). Catalysed by phosphoenolpyruvate carboxylase: ppc (CULC809_01206).
- Oxaloacetate => (S)-Malate. (S)-Malate + NAD+ <=> Oxaloacetate + NADH + H+ (R00342, EC 1.1.1.37). Catalysed by malate dehydrogenase: mdh (CULC809_01675).
- Acetate <=> Acetyl phosphate. ATP + Acetate <=> ADP + Acetyl phosphate (R00315, EC 2.7.2.1). Catalysed by acetate kinase: ack (CULC809_01909).
- Acetyl phosphate <=> Acetyl-CoA. Acetyl-CoA + Orthophosphate <=> CoA + Acetyl phosphate (R00230, EC 2.3.1.8). Catalysed by phosphate acetyltransferase: pta (CULC809_01910).
- (2R)-3-Sulfolactate => 3-Sulfopyruvate. (2R)-3-Sulfolactate + NAD+ <=> 3-Sulfopyruvate + NADH + H+ (R07136, EC 1.1.1.37). Catalysed by malate dehydrogenase: mdh.
- D-Fructose 1,6-bisphosphate => D-Fructose 6-phosphate. D-Fructose 1,6-bisphosphate + H2O <=> D-Fructose 6-phosphate + Orthophosphate (R00762, EC 3.1.3.11). Catalysed by fructose-1,6-bisphosphatase II: glpX (CULC809_00782).
- L-Serine => 5,10-Methylenetetrahydromethanopterin. L-Serine + 5,6,7,8-Tetrahydromethanopterin <=> 5,10-Methylenetetrahydromethanopterin + Glycine + H2O (R09099, EC 2.1.2.1). Catalysed by glycine hydroxymethyltransferase: glyA.
- 2-Phospho-D-glycerate <=> 3-Phospho-D-glycerate (R01518, EC 5.4.2.11). Catalysed by 2,3-bisphosphoglycerate-dependent phosphoglycerate mutase: gpmA (CULC809_00301).

[Compounds on the reference map, across all species]
CO2; Pyruvate; Acetyl-CoA; Acetate; Oxaloacetate; Glycine; Glyoxylate; Formate; L-Serine; Formaldehyde; Phosphoenolpyruvate; L-Tyrosine; D-Fructose 6-phosphate; Tetrahydrofolate; Glycerone phosphate; D-Glyceraldehyde 3-phosphate; Methanol; 5,10-Methylenetetrahydrofolate; (S)-Malate; Hydroxypyruvate; Glycerone; 3-Phospho-D-glycerate; D-Ribulose 5-phosphate; Methylamine; Acetyl phosphate; D-Xylulose 5-phosphate; CO; D-Glycerate; 2-Oxoadipate; D-Fructose 1,6-bisphosphate; Tyramine; Dimethylamine; Trimethylamine; Sulfoacetaldehyde; 2-Phospho-D-glycerate; Methanofuran; Coenzyme F420; Formylmethanofuran; O-Phospho-L-serine; S-Formylglutathione; N-Methyl-L-glutamate; Reduced coenzyme F420; Trimethylamine N-oxide; 5,6,7,8-Tetrahydromethanopterin; 5-Formyl-5,6,7,8-tetrahydromethanopterin; Methane; 3-Phosphonooxypyruvate; Coenzyme M; 2-(Methylthio)ethanesulfonate; 5,10-Methenyltetrahydromethanopterin; L-Malyl-CoA; 5,10-Methylenetetrahydromethanopterin; 5-Methyl-5,6,7,8-tetrahydromethanopterin; Coenzyme B; 5-Amino-6-(1-D-ribitylamino)uracil; Coenzyme M 7-mercaptoheptanoylthreonine-phosphate heterodisulfide; 3-Sulfopyruvate; D-arabino-Hex-3-ulose 6-phosphate; (2R)-O-Phospho-3-sulfolactate; (2R)-3-Sulfolactate; S-(Hydroxymethyl)glutathione; (R)-(Homo)2-citrate; 2-Oxopimelate; 2-Oxosuberate; 7-Oxoheptanoic acid; 7-Mercaptoheptanoic acid; 7-Mercaptoheptanoylthreonine; (-)-threo-Iso(homo)2-citrate; (R)-(Homo)3-citrate; (-)-threo-Iso(homo)3-citrate; 5-Methyl-H4SPT; Tetrahydrosarcinapterin; Coenzyme F420-3; Coenzyme F420-1; Coenzyme F420-0; 7,8-Didemethyl-8-hydroxy-5-deazariboflavin; (2S)-Lactyl-2-diphospho-5'-guanosine; (2S)-2-Phospholactate; cis-(Homo)2-aconitate; cis-(Homo)3-aconitate; gamma-Glutamyltyramine; (5-Formylfuran-3-yl)methyl phosphate; [5-(Aminomethyl)furan-3-yl]methyl phosphate; [5-(Aminomethyl)furan-3-yl]methyl diphosphate; (4-{4-[2-(gamma-L-Glutamylamino)ethyl]phenoxymethyl}furan-2-yl)methanamine; 5-Amino-5-(4-hydroxybenzyl)-6-(D-ribitylimino)-5,6-dihydrouracil; Dehydro coenzyme F420-0; Enolpyruvoyl-2-diphospho-5'-guanosine

The pathway described above: Methane metabolism - Corynebacterium ulcerans 809
KEGG pathway cuc00680
Class: Metabolism > Energy metabolism

Methane is metabolized principally by methanotrophs and methanogens in the global carbon cycle. Methanotrophs consume methane as the only source of carbon, while methanogens produce methane as a metabolic byproduct. Methylotrophs, which are microorganisms that can obtain energy for growth by oxidizing one-carbon compounds, such as methanol and methane, are situated between methanotrophs and methanogens. Methanogens can obtain energy for growth by converting a limited number of substrates to methane under anaerobic conditions. Three types of methanogenic pathways are known: CO2 to methane, methanol to methane, and acetate to methane. Methanogens use 2-mercaptoethanesulfonate (CoM; coenzyme M) as the terminal methyl carrier in methanogenesis and have four enzymes for CoM biosynthesis. Coenzyme B-Coenzyme M heterodisulfide reductase (Hdr), requiring for the final reaction steps of methanogenic pathway, is divided into two types: cytoplasmic HdrABC in most methanogens and membrane-bound HdrED in Methanosarcina species. In methanotrophs and methyltrophs methane is oxidized to form formaldehyde, which is at the diverging point for further oxidation to CO2 for energy source and assimilation for biosynthesis. There are three pathways that convert formaldehyde to C2 or C3 compounds: serine pathway, ribulose monophosphate pathway, and xylulose monophosphate pathway. The first two pathways are found in prokaryotes and the third is found in yeast. As a special case of methylotrophs, various amines can be used as carbon sources in trimethylamine metabolism.

[Modules complete in this genome]
- Serine biosynthesis, glycerate-3P => serine (M00020)

[Related pathways]
- Glycolysis / Gluconeogenesis; Pentose phosphate pathway; Glycine, serine and threonine metabolism; Lysine biosynthesis; Glyoxylate and dicarboxylate metabolism; Other carbon fixation pathways; Riboflavin metabolism; Folate biosynthesis; Nitrogen metabolism; Sulfur metabolism
